Isopentenyl diphosphate biosynthesis via DXP pathway in Pontibacter ramchanderi

Class: Isoprenoid biosynthesis. Proteins placed by automatic annotation (unreviewed entries).

Sub-pathway: isopentenyl diphosphate from 1-deoxy-D-xylulose 5-phosphate
Step 1 of 6: 1-deoxy-D-xylulose-5-phosphate reductoisomerase (EC 1.1.1.267). Genes: dxr (BD749_1642, A0A2N3UAX2)
  2-C-methyl-D-erythritol 4-phosphate + NADP(+) = 1-deoxy-D-xylulose 5-phosphate + NADPH + H(+) [RHEA:13717]
Step 2 of 6: 2-C-methyl-D-erythritol 4-phosphate cytidylyltransferase (EC 2.7.7.60). Genes: ispD (BD749_2171, A0A2N3UCG9)
  2-C-methyl-D-erythritol 4-phosphate + CTP + H(+) = 4-CDP-2-C-methyl-D-erythritol + diphosphate [RHEA:13429]
Step 3 of 6: 4-(cytidine 5'-diphospho)-2-C-methyl-D-erythritol kinase (EC 2.7.1.148). Genes: ispE (BD749_1525, A0A2N3UAJ2)
  4-CDP-2-C-methyl-D-erythritol + ATP = 4-CDP-2-C-methyl-D-erythritol 2-phosphate + ADP + H(+) [RHEA:18437]
Step 4 of 6: 2-C-methyl-D-erythritol 2,4-cyclodiphosphate synthase (EC 4.6.1.12). Genes: ispF (BD749_2586, A0A2N3UDM9)
  4-CDP-2-C-methyl-D-erythritol 2-phosphate = 2-C-methyl-D-erythritol 2,4-cyclic diphosphate + CMP [RHEA:23864]
Step 5 of 6: (E)-4-hydroxy-3-methylbut-2-enyl-diphosphate synthase (flavodoxin) (EC 1.17.7.3); (E)-4-hydroxy-3-methylbut-2-enyl-diphosphate synthase (ferredoxin) (EC 1.17.7.1). Genes: ispG (BD749_0341, A0A2N3V194)
  (2E)-4-hydroxy-3-methylbut-2-enyl diphosphate + oxidized [flavodoxin] + H2O + 2 H(+) = 2-C-methyl-D-erythritol 2,4-cyclic diphosphate + reduced [flavodoxin] [RHEA:43604]
  (2E)-4-hydroxy-3-methylbut-2-enyl diphosphate + 2 oxidized [2Fe-2S]-[ferredoxin] + H2O = 2-C-methyl-D-erythritol 2,4-cyclic diphosphate + 2 reduced [2Fe-2S]-[ferredoxin] + H(+) [RHEA:26119]
Step 6 of 6: 4-hydroxy-3-methylbut-2-enyl diphosphate reductase (EC 1.17.7.4). Genes: ispH (BD749_1301, A0A2N3V410)
  isopentenyl diphosphate + 2 oxidized [2Fe-2S]-[ferredoxin] + H2O = (2E)-4-hydroxy-3-methylbut-2-enyl diphosphate + 2 reduced [2Fe-2S]-[ferredoxin] + 2 H(+) [RHEA:24488]
  dimethylallyl diphosphate + 2 oxidized [2Fe-2S]-[ferredoxin] + H2O = (2E)-4-hydroxy-3-methylbut-2-enyl diphosphate + 2 reduced [2Fe-2S]-[ferredoxin] + 2 H(+) [RHEA:24825]
Step 6 of 6: 4-hydroxy-3-methylbut-2-enyl diphosphate reductase (EC 1.17.7.4). Genes: ispH (BD749_3292, A0A2N3U9J9)
  dimethylallyl diphosphate + 2 oxidized [2Fe-2S]-[ferredoxin] + H2O = (2E)-4-hydroxy-3-methylbut-2-enyl diphosphate + 2 reduced [2Fe-2S]-[ferredoxin] + 2 H(+) [RHEA:24825]
  isopentenyl diphosphate + 2 oxidized [2Fe-2S]-[ferredoxin] + H2O = (2E)-4-hydroxy-3-methylbut-2-enyl diphosphate + 2 reduced [2Fe-2S]-[ferredoxin] + 2 H(+) [RHEA:24488]
